Organism: Aspergillus piperis CBS 112811. Proteins placed by automatic annotation (unreviewed entries).

Sub-pathway: phosphatidylglycerol from CDP-diacylglycerol
Step 1 of 2: CDP-diacylglycerol--glycerol-3-phosphate 1-phosphatidyltransferase (EC 2.7.8.5). Genes: BO85DRAFT_520935 (A0A8G1R303)
  a CDP-1,2-diacyl-sn-glycerol + sn-glycerol 3-phosphate = a 1,2-diacyl-sn-glycero-3-phospho-(1'-sn-glycero-3'-phosphate) + CMP + H(+) [RHEA:12593]

Pathway: phosphatidylglycerol biosynthesis (phospholipid metabolism) in Aspergillus piperis CBS 112811.
